Pathway: Sulfur metabolism - Clostridium sporogenes
KEGG pathway cld00920
Organism: Clostridium sporogenes (Prokaryotes > Bacteria > Clostridia > Clostridium)
Derived from the reference map by orthology, which does not show that the pathway is active here.
Class: Metabolism > Energy metabolism

Sulfur is an essential element for life and the metabolism of organic sulfur compounds plays an important role in the global sulfur cycle. Sulfur occurs in various oxidation states ranging from +6 in sulfate to -2 in sulfide (H2S). Sulfate reduction can occur in both an energy consuming assimilatory pathway and an energy producing dissimilatory pathway. The assimilatory pathway, which is found in a wide range of organisms, produces reduced sulfur compounds for the biosynthesis of S-containing amino acids and does not lead to direct excretion of sulfide. In the dissimilatory pathway, which is restricted to obligatory anaerobic bacterial and archaeal lineages, sulfate (or sulfur) is the terminal electron acceptor of the respiratory chain producing large quantities of inorganic sulfide. Both pathways start from the activation of sulfate by reaction with ATP to form adenylyl sulfate (APS). In the assimilatory pathway APS is converted to 3'-phosphoadenylyl sulfate (PAPS) and then reduced to sulfite, and sulfite is further reduced to sulfide by the assimilatory sulfite reductase. In the dissimilatory pathway APS is directly reduced to sulfite, and sulfite is further reduced to sulfide by the dissimilatory sulfite reductase. The capacity for oxidation of sulfur is quite widespread among bacteria and archaea, comprising phototrophs and chemolithoautotrophs. The SOX (sulfur-oxidation) system is a well-known sulfur oxidation pathway and is found in both photosynthetic and non-photosynthetic sulfur-oxidizing bacteria. Green sulfur bacteria and purple sulfur bacteria carry out anoxygenic photosynthesis with reduced sulfur compounds such as sulfide and elemental sulfur, as well as thiosulfate (in some species with the SOX system), as the electron donor for photoautotrophic growth. In some chemolithoautotrophic sulfur oxidizers (such as Thiobacillus denitrificans), it has been suggested that dissimilatory sulfur reduction enzymes operate in the reverse direction, forming a sulfur oxidation pathway from sulfite to APS and then to sulfate.

Cysteine biosynthesis, serine => cysteine (module M00021, complete in this genome):
1) L-Serine => O-Acetyl-L-serine. L-Serine + Acetyl-CoA <=> O-Acetyl-L-serine + CoA (R00586, EC 2.3.1.30). Catalysed by serine O-acetyltransferase: cysE (CLSPO_c02390), CLSPO_c27630.
2) O-Acetyl-L-serine + Hydrogen sulfide => L-Cysteine. O-Acetyl-L-serine + Hydrogen sulfide <=> L-Cysteine + Acetate (R00897, EC 2.5.1.47). Catalysed by cysteine synthase: cysK1 (CLSPO_c02380), mccA (CLSPO_c07590), cysK2 (CLSPO_c11790).

Further reactions:
- Sulfite <=> Hydrogen sulfide. Hydrogen sulfide + 3 NADP+ + 3 H2O <=> Sulfite + 3 NADPH + 3 H+ (R00858, EC 1.8.1.2). Catalysed by anaerobic sulfite reductase subunit C: asrC (CLSPO_c09580); anaerobic sulfite reductase subunit A: asrA (CLSPO_c09560); anaerobic sulfite reductase subunit B: asrB (CLSPO_c09570).
- 3'-Phosphoadenylyl sulfate => Adenylyl sulfate. 3'-Phosphoadenylyl sulfate + H2O <=> Adenylyl sulfate + Orthophosphate (R00508, EC 3.1.3.7). Catalysed by bifunctional oligoribonuclease and PAP phosphatase NrnA: nrnA (CLSPO_c25160).
- Sulfite <=> Hydrogen sulfide. Sulfite + 3 NADH + 3 H+ <=> Hydrogen sulfide + 3 NAD+ + 3 H2O (R10146). Catalysed by anaerobic sulfite reductase subunit C: asrC; anaerobic sulfite reductase subunit A: asrA; anaerobic sulfite reductase subunit B: asrB.
- Thiosulfate => Sulfite. Thiosulfate + Cyanide ion <=> Sulfite + Thiocyanate (R01931, EC 2.8.1.1). Catalysed by thiosulfate/3-mercaptopyruvate sulfurtransferase: sseA (CLSPO_c08100), CLSPO_c26890.
- L-Homoserine => O-Succinyl-L-homoserine. Succinyl-CoA + L-Homoserine <=> CoA + O-Succinyl-L-homoserine (R01777, EC 2.3.1.46). Catalysed by homoserine O-succinyltransferase/O-acetyltransferase: metA (CLSPO_c18670).

Other genes on the map:
- CLSPO_c22880: ABC-type nitrate/sulfonate/bicarbonate transport system, periplasmic component [K15553]
- CLSPO_c22900: ABC-type nitrate/sulfonate/bicarbonate transport system, permease component [K15554]
- CLSPO_c22890: ABC-type nitrate/sulfonate/bicarbonate transport system, ATPase component [K15555; EC 7.6.2.14]

Modules complete in this genome:
- Cysteine biosynthesis, serine => cysteine (M00021)
